A KEGG organism pathway
Organism: Zhongshania aliphaticivorans (Prokaryotes > Bacteria > other Gammaproteobacteria > Zhongshania)
Derived from the reference map by orthology, which does not show that the pathway is active here.
Only part of this genome's gene assignments is listed here.

Interactions and regulation (reference wiring, genes placed by orthology)
* Key: -> activation, -| inhibition, => induced expression, =| repressed expression, --- binding, -+- dissociation, ..> indirect effect, -/- lost interaction, ... state change.
* AZF00_03045 [ompU] -> beta-Lactam antibiotics
* beta-Lactam antibiotics -| AZF00_04270 [mrcA]; AZF00_15045 [mrdA]; AZF00_14590 [ftsI]; the complex of AZF00_06355 [acrB]/AZF00_06775 [acrB]/AZF00_17585 [acrB] + AZF00_06350 [acrA]/AZF00_06770 [acrA]/AZF00_17580 [acrA] + AZF00_00690 [tolC]
* beta-Lactam antibiotics -> AZF00_14370 [ampG]; AZF00_07580 [oppA] group (AZF00_07580 [oppA], AZF00_07585 [oppB], AZF00_07590 [oppC], AZF00_07595 [oppD], AZF00_07600 [oppF]) (indirect effect)
* AZF00_06765 [nalD] =| AZF00_06350 [acrA]/AZF00_06770 [acrA]/AZF00_17580 [acrA]; AZF00_06355 [acrB]/AZF00_06775 [acrB]/AZF00_17585 [acrB]
* AZF00_06140 [bla2] -| beta-Lactam antibiotics

Genes
* AZF00_06350: efflux transporter periplasmic adaptor subunit [K03585]
* AZF00_06770: hypothetical protein [K03585]
* AZF00_17580: hypothetical protein [K03585]
* AZF00_14590: cell division protein [K03587; EC 3.4.16.4]
* AZF00_04270: peptidase [K05366; EC 2.4.99.28, 3.4.16.4]
* AZF00_15045: penicillin-binding protein 2 [K05515; EC 3.4.16.4]
* AZF00_14370: AmpG family muropeptide MFS transporter [K08218]
* AZF00_03045: hypothetical protein [K08720]
* AZF00_07600: hypothetical protein [K10823]
* AZF00_00690: hypothetical protein [K12340]
* AZF00_07580: hypothetical protein [K15580]
* AZF00_07585: peptide ABC transporter permease [K15581]
* AZF00_07590: hypothetical protein [K15582]
* AZF00_07595: peptide ABC transporter ATP-binding protein [K15583]
* AZF00_06140: subclass B1 metallo-beta-lactamase [K17837; EC 3.5.2.6]
* AZF00_06765: hypothetical protein [K18135]
* AZF00_06355: acriflavine resistance protein B [K18138]
* AZF00_06775: RND transporter [K18138]
* AZF00_17585: multidrug transporter AcrB [K18138]

Name of this pathway: beta-Lactam resistance - Zhongshania aliphaticivorans
KEGG pathway zal01501
Class: Human Diseases > Drug resistance: antimicrobial

The beta-lactam antibiotics are the most widely used group of antibiotics, which exert their effect by interfering with the structural crosslinking of peptidoglycans in bacterial cell walls. Over the past decades, a rapid increase in the number of beta-lactam-resistant clinical isolates is observed. Bacterial resistance to beta-lactam antibiotics can be achieved by any of the following strategies: producing inactivating enzymes called beta-lactamases, altering the beta-lactam targets of penicillin-binding proteins (PBPs), reducing transport of beta-lactams into the periplasmic space via changes in porins, and using the mechanisms for exclusion of beta-lactams by way of efflux pumps. Resistance may result from intrinsic properties of organisms, through gene mutations, and through plasmid- and transposon-specified genes.
